CDP-diacylglycerol biosynthesis in Amedibacterium intestinale

Class: Phospholipid metabolism. Proteins placed by automatic annotation (unreviewed entries).

Sub-pathway: CDP-diacylglycerol from sn-glycerol 3-phosphate
Step 3 of 3: phosphatidate cytidylyltransferase (EC 2.7.7.41). Genes: Aargi30884_06890 (A0A6N4TF71)
  a 1,2-diacyl-sn-glycero-3-phosphate + CTP + H(+) = a CDP-1,2-diacyl-sn-glycerol + diphosphate [RHEA:16229]
